MapMan bin: Cytoskeleton organisation > microtubular network > microtubule Tubulin heterodimer formation > Augmin gamma-Tubulin Ring Complex recruiting complex > component AUG2
Species: Digitaria exilis
Database: MapMan bin assignment (PLAZA 5.0)
Identifier: 20.1.2.2.2
Parent bin: Cytoskeleton organisation > microtubular network > microtubule Tubulin heterodimer formation > Augmin gamma-Tubulin Ring Complex recruiting complex

Genes assigned to this bin (2):
- DexiUA01G0008880
- DexiUA01G0015340
